# C5-Branched dibasic acid metabolism - Candidatus Accumulibacter phosphatis
KEGG pathway app00660
Organism: Candidatus Accumulibacter phosphatis (Prokaryotes > Bacteria > Betaproteobacteria > Accumulibacter)
Genes are placed on KEGG's reference pathway by orthology. The organism may not use every step.
Class: Metabolism > Carbohydrate metabolism

## Isoleucine biosynthesis, pyruvate => 2-oxobutanoate (module M00535, partly present)
1) Pyruvate => (R)-2-Methylmalate. Reaction R07399. No gene is listed for this step.
2) (R)-2-Methylmalate <=> 2-Methylmaleate. (R)-2-Methylmalate <=> 2-Methylmaleate + H2O (R03896, EC 4.2.1.35). Catalysed by 3-isopropylmalate/(R)-2-methylmalate dehydratase large subunit: CAP2UW1_1240; 3-isopropylmalate/(R)-2-methylmalate dehydratase small subunit: CAP2UW1_1239.
3) 2-Methylmaleate <=> D-erythro-3-Methylmalate. 2-Methylmaleate + H2O <=> D-erythro-3-Methylmalate (R03898, EC 4.2.1.35). Catalysed by 3-isopropylmalate/(R)-2-methylmalate dehydratase large subunit: CAP2UW1_1240; 3-isopropylmalate/(R)-2-methylmalate dehydratase small subunit: CAP2UW1_1239.
4) D-erythro-3-Methylmalate <=> 2-Oxobutanoate. 2-Oxobutanoate + CO2 + NADH + H+ <=> D-erythro-3-Methylmalate + NAD+ (R00994, EC 1.1.1.85). Catalysed by 3-isopropylmalate dehydrogenase: CAP2UW1_0184, CAP2UW1_1223.

## Further reactions
- Pyruvate => Parapyruvate. Parapyruvate <=> 2 Pyruvate (R00008, EC 4.1.3.17). Catalysed by 4-hydroxy-4-methyl-2-oxoglutarate aldolase: CAP2UW1_2989.
- Pyruvate => (S)-2-Acetolactate. (S)-2-Acetolactate + CO2 <=> 2 Pyruvate (R00226, EC 2.2.1.6). Catalysed by acetolactate synthase I/II/III large subunit: CAP2UW1_0276, CAP2UW1_4120; acetolactate synthase I/III small subunit: CAP2UW1_0275, CAP2UW1_4119.
- Propanoyl-CoA + Glyoxylate <=> L-erythro-3-Methylmalyl-CoA (R00934, EC 4.1.3.24). Catalysed by malyl-CoA/(S)-citramalyl-CoA lyase: CAP2UW1_2508.
- L-erythro-3-Methylmalyl-CoA <=> 2-Methylfumaryl-CoA. L-erythro-3-Methylmalyl-CoA <=> 2-Methylfumaryl-CoA + H2O (R05076, EC 4.2.1.148). Catalysed by 2-methylfumaryl-CoA hydratase: CAP2UW1_2509, CAP2UW1_2498.
- Itaconate <=> Itaconyl-CoA. ATP + Itaconate + CoA <=> ADP + Orthophosphate + Itaconyl-CoA (R02404, EC 6.2.1.5). Catalysed by succinyl-CoA synthetase alpha subunit: CAP2UW1_0657; succinyl-CoA synthetase beta subunit: CAP2UW1_0656.
- Itaconyl-CoA <=> Itaconate. Succinyl-CoA + Itaconate <=> Succinate + Itaconyl-CoA (R02407, EC 2.8.3.-). Catalysed by itaconate CoA-transferase: CAP2UW1_1660.
- (3S)-Citramalyl-CoA <=> Pyruvate. (3S)-Citramalyl-CoA <=> Acetyl-CoA + Pyruvate (R00237, EC 4.1.3.25). Catalysed by malyl-CoA/(S)-citramalyl-CoA lyase: CAP2UW1_2508.
- (S)-2-Methylmalate <=> (3S)-Citramalyl-CoA. Succinyl-CoA + (S)-2-Methylmalate <=> Succinate + (3S)-Citramalyl-CoA (R03154, EC 2.8.3.22). Catalysed by succinyl-CoA:(S)-malate CoA-transferase subunit A: CAP2UW1_2505; succinyl-CoA:(S)-malate CoA-transferase subunit B: CAP2UW1_2506; itaconate CoA-transferase: CAP2UW1_1660.

## Compounds on the reference map, across all species
Pyruvate; Acetyl-CoA; L-Glutamate; 2-Oxoglutarate; Acetate; Glyoxylate; Propanoyl-CoA; 2-Oxobutanoate; cis-Aconitate; Itaconate; Itaconyl-CoA; 4-Methylene-L-glutamate; (R)-Acetoin; (3S)-Citramalyl-CoA; 4-Methylene-L-glutamine; Mesaconate; 2-Methylmaleate; trans-Aconitate; (R)-2-Methylmalate; (S)-2-Methylmalate; 2-Hydroxyglutarate; Propanoyl phosphate; L-threo-3-Methylaspartate; (S)-2-Acetolactate; L-erythro-3-Methylmalyl-CoA; 2-Methylfumaryl-CoA; L-threo-3-Methylmalate; Methyloxaloacetate; D-threo-3-Methylmalate; D-erythro-3-Methylmalate; Parapyruvate; 4-Hydroxy-4-methylglutamate; 4-Methylene-2-oxoglutarate; 4-Methyl-L-glutamate; 2-Hydroxyparaconate

## Related pathways
- Glycolysis / Gluconeogenesis; Citrate cycle (TCA cycle); Alanine, aspartate and glutamate metabolism; Valine, leucine and isoleucine biosynthesis; Pyruvate metabolism; Propanoate metabolism; Nicotinate and nicotinamide metabolism
